Protein biosynthesis > ribosome biogenesis > rRNA biosynthesis > post-transcriptional rRNA modification > methylation > C/D small nucleolar ribonucleoprotein (snoRNP) rRNA methylation complex > auxiliary assembly component NUFIP
Medicago truncatula, MapMan bin assignment (PLAZA 5.0)

Identifier: 17.1.1.2.1.5.5
Parent bin: Protein biosynthesis > ribosome biogenesis > rRNA biosynthesis > post-transcriptional rRNA modification > methylation > C/D small nucleolar ribonucleoprotein (snoRNP) rRNA methylation complex

Genes assigned to this bin (1):
- Medtr2g067220
